A KEGG organism pathway
Organism: Tuanshanicoccus yangjingiae (Prokaryotes > Bacteria > Bacilli > Tuanshanicoccus)
The steps and any description are KEGG's general ones. This genome's genes are matched to them by orthology.
Only part of this genome's gene assignments is listed here.

Genes:
secE (JDW14_00260): preprotein translocase subunit SecE [K03073]
secG (JDW14_07240): preprotein translocase subunit SecG [K03075]
secY (JDW14_00615): preprotein translocase subunit SecY [K03076]
lepB (JDW14_00790): signal peptidase I [K03100; EC 3.4.21.89]
lepB (JDW14_05815): signal peptidase I [K03100; EC 3.4.21.89]
lspA (JDW14_05385): signal peptidase II [K03101; EC 3.4.23.36]
ffh (JDW14_01280): signal recognition particle subunit SRP54 [K03106; EC 3.6.5.4]
ftsY (JDW14_05400): fused signal recognition particle receptor [K03110]
yajC (JDW14_01575): preprotein translocase subunit YajC [K03210]
yajC (JDW14_04560): preprotein translocase subunit YajC [K03210]
yidC (JDW14_04265): YidC/Oxa1 family membrane protein insertase [K03217]
yidC (JDW14_09905): YidC/Oxa1 family membrane protein insertase [K03217]

Name of this pathway: Protein export - Tuanshanicoccus yangjingiae
KEGG pathway tya03060
Class: Genetic Information Processing > Folding, sorting and degradation

The protein export is the active transport of proteins from the cytoplasm to the exterior of the cell, or to the periplasmic compartment in Gram-negative bacteria. The sec dependent pathway is the general protein export system that transports newly synthesized proteins into or across the cell membrane. The translocation channel is formed from a conserved trimeric membrane protein complex, called the Sec61/SecY complex. The twin-arginine translocation (Tat) pathway is another protein transport system that transports folded proteins in bacteria, archaea, and chloroplasts. Many Tat systems comprise three functionally different membrane proteins, TatA, TatB, and TatC, but TatA and TatE seem to have overlapping functions, with TatA having by far the more important role.
